Protein biosynthesis > organelle machinery > peptide deformylation
Lolium perenne, MapMan bin assignment (PLAZA 5.0)

Identifier: 17.7.6
Parent bin: Protein biosynthesis > organelle machinery
Child terms with annotated genes: Protein biosynthesis > organelle machinery > peptide deformylation > formylmethionine deformylase (PDF) (2)

Protein biosynthesis > organelle machinery > peptide deformylation > formylmethionine deformylase (PDF) (2):
- V3.Lp_chr3_0G12322
- V3.Lp_chr3_0G13650
